Pentose phosphate pathway in Acinetobacter ursingii ANC 3649

Class: Carbohydrate degradation. Proteins placed by automatic annotation (unreviewed entries).

Sub-pathway: D-ribose 5-phosphate from D-ribulose 5-phosphate (non-oxidative stage)
Step 1 of 1: ribose-5-phosphate isomerase (EC 5.3.1.6). Genes: rpiA (F942_02124, N9D9L2)
  aldehydo-D-ribose 5-phosphate = D-ribulose 5-phosphate [RHEA:14657]

Sub-pathway: D-glyceraldehyde 3-phosphate and beta-D-fructose 6-phosphate from D-ribose 5-phosphate and D-xylulose 5-phosphate (non-oxidative stage)
Step 2 of 3: transaldolase (EC 2.2.1.2). Genes: F942_02205 (N9D9V0)
  D-sedoheptulose 7-phosphate + D-glyceraldehyde 3-phosphate = D-erythrose 4-phosphate + beta-D-fructose 6-phosphate [RHEA:17053]
